One subsystem of EMBL GEMs Thermus filiformis ATCC 43280, a genome-scale metabolic model of Thermus filiformis ATCC 43280: 25 reactions and 10 genes.
The model file names no subsystems; reactions are grouped by the subsystem or pathway that their identifiers have in BiGG, VMH, KEGG or MetaCyc, so a group may be only a fragment of its pathway.

1. Acetaldehyde reversible transport
   Acetaldehyde [extracellular space] <=> Acetaldehyde [cytosol]
   Genes: none (spontaneous)

2. L alanine reversible transport via proton symport
   L-Alanine [extracellular space] + H+ [extracellular space] <=> L-Alanine [cytosol] + H+ [cytosol]
   Genes: WP_038062016.1

3. Alanine-Sodium symporter
   L-Alanine [extracellular space] + Sodium [extracellular space] => L-Alanine [cytosol] + Sodium [cytosol]
   Genes: WP_038062016.1

4. Benzoate transport (diffusion)
   Benzoate [extracellular space] <=> Benzoate [cytosol]
   Genes: none (spontaneous)

5. CO2 transporter via diffusion
   CO2 [extracellular space] <=> CO2 [cytosol]
   Genes: none (spontaneous)

6. M-diaminopimelic acid ABC transport
   ATP [cytosol] + H2O [cytosol] + Meso-2,6-Diaminoheptanedioate [extracellular space] => Meso-2,6-Diaminoheptanedioate [cytosol] + ADP [cytosol] + H+ [cytosol] + Phosphate [cytosol]

7. D lactate transport via proton symport
   H+ [extracellular space] + D-Lactate [extracellular space] <=> H+ [cytosol] + D-Lactate [cytosol]

8. Deoxyribose transport via ABC system
   ATP [cytosol] + H2O [cytosol] + Deoxyribose [extracellular space] => ADP [cytosol] + H+ [cytosol] + Phosphate [cytosol] + Deoxyribose [cytosol]

9. Ethanolamine transport via diffusion  extracellular
   Ethanolamine [extracellular space] <=> Ethanolamine [cytosol]

10. Glycerol transport via channel
   Glycerol [cytosol] <=> Glycerol [extracellular space]
   Genes: WP_038064355.1

11. Glycine reversible transport via proton symport
   Glycine [extracellular space] + H+ [extracellular space] <=> Glycine [cytosol] + H+ [cytosol]
   Genes: WP_038062016.1

12. H2O transport via diffusion
   H2O [extracellular space] <=> H2O [cytosol]
   Genes: none (spontaneous)

13. H2St
   Hydrogen sulfide [extracellular space] <=> Hydrogen sulfide [cytosol]
   Genes: none (spontaneous)

14. Potassium reversible transport  via proton symport
   H+ [extracellular space] + Potassium [extracellular space] => H+ [cytosol] + Potassium [cytosol]
   Genes: WP_038062142.1 or WP_038066028.1

15. Lactose transport via proton symport
   H+ [extracellular space] + Lactose [extracellular space] <=> H+ [cytosol] + Lactose [cytosol]

16. LYStiDF
   L-Lysine [extracellular space] <=> L-Lysine [cytosol]

17. Maltotetraose transport via ABC system, EC 3.6.3
   ATP [cytosol] + H2O [cytosol] + Maltotetraose [extracellular space] => ADP [cytosol] + H+ [cytosol] + Maltotetraose [cytosol] + Phosphate [cytosol]
   Genes: WP_038064125.1 and WP_038064126.1 and WP_038064127.1

18. D mannose transport in via proton symport
   H+ [extracellular space] + D-Mannose [extracellular space] => H+ [cytosol] + D-Mannose [cytosol]

19. Sodium proton antiporter  HNA is 11
   Sodium [cytosol] + H+ [extracellular space] => H+ [cytosol] + Sodium [extracellular space]
   Genes: WP_038067280.1

20. Ammonia reversible transport
   Ammonium [extracellular space] <=> Ammonium [cytosol]
   Genes: none (spontaneous)

21. O2 transport  diffusion
   O2 [extracellular space] <=> O2 [cytosol]
   Genes: none (spontaneous)

22. Spermidine transport out via proton antiport
   Spermidine [cytosol] + H+ [extracellular space] => H+ [cytosol] + Spermidine [extracellular space]
   Genes: WP_038064552.1

23. Uracil transport via facilated diffusion
   Uracil [extracellular space] <=> Uracil [cytosol]
   Genes: WP_038066398.1

24. Urea transport via facilitate diffusion
   Urea [extracellular space] <=> Urea [cytosol]

25. Xanthine reversible transport
   Xanthine [extracellular space] <=> Xanthine [cytosol]

Subsystem: Transport, extracellular